Organism: Tarenaya hassleriana
Source: MapMan bin assignment (PLAZA 5.0)

Ferrochelatase (2):
THA.LOC104799173, THA.LOC104819475

Oxygenase (2):
THA.LOC104815277, THA.LOC104808987

Phytochromobilin synthase (1):
THA.LOC104799118

MapMan bin: Coenzyme metabolism > tetrapyrrol biosynthesis > heme biosynthesis and modification
Identifier: 7.12.5
Parent bin: Coenzyme metabolism > tetrapyrrol biosynthesis
Child terms with annotated genes: Coenzyme metabolism > tetrapyrrol biosynthesis > heme biosynthesis and modification > ferrochelatase (2); Coenzyme metabolism > tetrapyrrol biosynthesis > heme biosynthesis and modification > heme oxygenase (2); Coenzyme metabolism > tetrapyrrol biosynthesis > heme biosynthesis and modification > phytochromobilin synthase (1)
